Citrulline biosynthesis

Organism: Secale cereale
Source: Plant Reactome R-SCR-1119495; GO: L-citrulline biosynthetic process (GO:0019240)

Inferred computationally, by protein orthology, from the curated rice pathway; names of forms and residue numbers follow that pathway's proteins.

Parent pathway: Amino acid biosynthesis

Steps, following the curated links (steps without a link are placed after those that make their inputs):

1. Glutaminase
Inputs: L-Gln + H2O
Outputs: L-Glu + NH3
Compartment: cytosol
Catalysed by: glutaminase, glutaminase activity (EC 3.5.1.2)
Where:
  L-Gln = L-glutamine zwitterion
  L-Glu = L-glutamate(1-)
  glutaminase = any of SECCE5Rv1G0320300, Homologues of LOC_Os06g15420
  Homologues of LOC_Os06g15420 = any of SECCE1Rv1G0060870, SECCE1Rv1G0054860
Followed by: step 2

2. glutamate 5-kinase
Inputs: L-Glu + ATP
Outputs: L-glutamate-5-phosphate + ADP
Compartment: cytosol
Catalysed by: SECCE1Rv1G0040320, glutamate 5-kinase activity (EC 2.7.2.11)
Where:
  L-glutamate-5-phosphate = L-gamma-glutamyl phosphate
Followed by: step 3

3. glutamate-5-semialdehyde dehydrogenase
Inputs: L-glutamate-5-phosphate + NADPH + H+
Outputs: L-Glu5S + Pi + NADP+
Compartment: cytosol
Catalysed by: SECCE1Rv1G0040320, glutamate-5-semialdehyde dehydrogenase (NADP+) activity (EC 1.2.1.41)
Where:
  L-Glu5S = L-glutamic 5-semialdehyde zwitterion
Followed by: step 5
Leads on, in another pathway, to: ornithine aminotransferase (in Proline biosynthesis V (from arginine))

4. arginase
Inputs: L-Arg + H2O
Outputs: L-Orn + Urea
Compartment: cytosol
Catalysed by: SECCE7Rv1G0521490, arginase activity (EC 3.5.3.1)
Where:
  L-Arg = L-argininium(1+)
  L-Orn = L-ornithinium(1+)
Followed by: step 5, step 6
Leads on, in another pathway, to: ornithine carbamoyltransferase (in Proline biosynthesis V (from arginine)); ornithine aminotransferase (in Proline biosynthesis V (from arginine)); Conversion of L-Ornithine to L-citrulline (in Arginine biosynthesis)

5. ornithine aminotransferase (L-glutamate-5-semialdehyde to L-ornithine)
Inputs: L-Glu + L-Glu5S
Outputs: L-Orn + 2OG
Compartment: cytosol
Where:
  2OG = 2-oxoglutarate(2-)
Follows, from another pathway: ornithine carbamoyltransferase (in Proline biosynthesis V (from arginine))

6. ornithine carbamoyltransferase (L-ornithine to L-citrulline)
Inputs: L-Orn + CAP
Outputs: L-Cit + Pi
Compartment: cytosol
Where:
  CAP = carbamoyl phosphate(2-)
  L-Cit = L-citrulline zwitterion
Follows, from another pathway: Synthesis of L-Ornithine catalyzed by acetyltransferase (in Arginine biosynthesis); Synthesis of L-Ornithine catalyzed by deacetylase (in Arginine biosynthesis); ornithine aminotransferase (in Proline biosynthesis V (from arginine))

7. Proline dehydrogenase
Inputs: FAD + L-Pro
Outputs: FADH2 + 1PYR-5COOH
Compartment: mitochondrial matrix
Catalysed by: SECCE1Rv1G0031730, proline dehydrogenase activity (EC 1.5.5.2)
Where:
  L-Pro = L-proline zwitterion
  1PYR-5COOH = (S)-1-pyrroline-5-carboxylate
Leads on, in another pathway, to: 1-pyrroline-5-carboxylate dehydrogenase (in Proline degradation)

Genes (6): SECCE1Rv1G0031730, SECCE1Rv1G0040320, SECCE1Rv1G0054860, SECCE1Rv1G0060870, SECCE5Rv1G0320300, SECCE7Rv1G0521490